1-deoxy-D-xylulose 5-phosphate biosynthesis in Treponema ruminis

Class: Metabolic intermediate biosynthesis. Proteins placed by automatic annotation (unreviewed entries).

Sub-pathway: 1-deoxy-D-xylulose 5-phosphate from D-glyceraldehyde 3-phosphate and pyruvate
Step 1 of 1: 1-deoxy-D-xylulose-5-phosphate synthase (EC 2.2.1.7). Genes: dxs (HNP76_001188, A0A7W8G8U5)
  D-glyceraldehyde 3-phosphate + pyruvate + H(+) = 1-deoxy-D-xylulose 5-phosphate + CO2 [RHEA:12605]

Not placed at a step:
Other members. Genes: HNP76_002510 (A0A7W8GB92), HNP76_001361 (A0A7W8LM40)
